Organism: Photorhabdus cinerea. Proteins placed by automatic annotation (unreviewed entries).

Member: UDP-N-acetylglucosamine diphosphorylase (EC 2.7.7.23); glucosamine-1-phosphate N-acetyltransferase (EC 2.3.1.157). Genes: glmU (C5469_07090, A0A7X5THJ2)
  N-acetyl-alpha-D-glucosamine 1-phosphate + UTP + H(+) = UDP-N-acetyl-alpha-D-glucosamine + diphosphate [RHEA:13509]
  alpha-D-glucosamine 1-phosphate + acetyl-CoA = N-acetyl-alpha-D-glucosamine 1-phosphate + CoA + H(+) [RHEA:13725]

Pathway: LPS lipid A biosynthesis (bacterial outer membrane biogenesis) in Photorhabdus cinerea.
